EMBL GEMs bacterium 336 3: Aromatic Compound degradation
Organism: bacterium 336 3
10 reactions and 1 gene.
The model file names no subsystems; reactions are grouped by the subsystem or pathway that their identifiers have in BiGG, VMH, KEGG or MetaCyc, so a group may be only a fragment of its pathway.

1. Benzoate CoA ligase, EC 6.2.1.25
   ATP + CoA + 4 H+ + Benzoate -> AMP + Diphosphate + Benzoyl-CoA  (cytosol)

2. Succinyl:benzoate CoA transferase
   4 H+ + Succinyl-CoA + Benzoate <-> Succinate + Benzoyl-CoA  (cytosol)
   Genes: WP_054041622.1

3. Benzylsuccinate CoA-transferase, EC 2.8.3.15
   Succinyl-CoA + Benzylsuccinate <-> Succinate + Benzylsuccinyl-CoA  (cytosol)

4. Succinyl:4-hydroxybenzoate CoA transferase
   4-Hydroxybenzoate + Succinyl-CoA <-> Succinate + 4 hydroxybenoyl CoA  (cytosol)
   Genes: WP_054041622.1

5. 4-hydroxybenzoate--coenzyme A ligase, EC 6.2.1.27
   4-Hydroxybenzoate + ATP + CoA -> AMP + Diphosphate + 4 hydroxybenoyl CoA  (cytosol)

6. Benzylsuccinyl-CoA dehydrogenase
   FADH2 + E-Phenylitaconyl-CoA -> FAD + Benzylsuccinyl-CoA  (cytosol)

7. Benzylsuccinate synthase, EC 4.1.99.11
   Fumarate + Toluene <-> Benzylsuccinate  (cytosol)

8. P-cresol methylhydroxylase / 4-hydroxybenzyl alcohol dehydrogenase(membrane bound, enzyme)
   Menaquinone 8 [cytosol] + 4-Hydroxy-benzyl alcohol [periplasm] -> Menaquinol 8 [cytosol] + 4-Hydroxybenzaldehyde [periplasm]

9. Phenylitaconyl-CoA hydratase, EC 4.2.1.-
   H2O + E-Phenylitaconyl-CoA <-> (Hydroxymethylphenyl)succinyl-CoA  (cytosol)

10. 2-[hydroxy(phenyl)methyl]-succinyl-CoA dehydrogenase
   NAD+ + (Hydroxymethylphenyl)succinyl-CoA <-> H+ + NADH + O-Succinylbenzoyl-CoA  (cytosol)